Phosphatidylethanolamine biosynthesis in Candidatus Kinetoplastidibacterium desouzai TCC079E

Class: Phospholipid metabolism. Proteins placed by automatic annotation (unreviewed entries).

Sub-pathway: phosphatidylethanolamine from CDP-diacylglycerol
Step 2 of 2: phosphatidylserine decarboxylase (EC 4.1.1.65). Genes: psd (CDSE_0604, M1L2C7)
  a 1,2-diacyl-sn-glycero-3-phospho-L-serine + H(+) = a 1,2-diacyl-sn-glycero-3-phosphoethanolamine + CO2 [RHEA:20828]
